MapMan bin: RNA processing > organelle machinery > RNA modification > C-to-U RNA editing > PPR-type RNA editing factor activities > RNA editing factor (OTP90)
Species: Glycine max
Database: MapMan bin assignment (MapMan store resource 533)
Identifier: 16.6.2.2.4.57
Parent bin: RNA processing > organelle machinery > RNA modification > C-to-U RNA editing > PPR-type RNA editing factor activities

Genes assigned to this bin (1):
- LOC100804309 (pentatricopeptide repeat-containing protein At1g25360)
